Organism: Rickettsia monacensis. Proteins placed by automatic annotation (unreviewed entries).

Member: 6-carboxytetrahydropterin synthase (EC 4.1.2.50). Genes: RMONA_03675 (A0A0B7IYW9)
  7,8-dihydroneopterin 3'-triphosphate + H2O = 6-carboxy-5,6,7,8-tetrahydropterin + triphosphate + acetaldehyde + 2 H(+) [RHEA:27966]
Member: 7-carboxy-7-deazaguanine synthase (EC 4.3.99.3). Genes: queE (RMONA_07850, A0A0B7J1C3)
  6-carboxy-5,6,7,8-tetrahydropterin + H(+) = 7-carboxy-7-carbaguanine + NH4(+) [RHEA:27974]
Member: 7-cyano-7-deazaguanine synthase (EC 6.3.4.20). Genes: queC (RMONA_00065, A0A0B7IX01)
  7-carboxy-7-carbaguanine + NH4(+) + 2 ATP = 7-cyano-7-carbaguanine + 2 AMP + 2 diphosphate + 2 H(+) [RHEA:27982]

Pathway: 7-cyano-7-deazaguanine biosynthesis (purine metabolism) in Rickettsia monacensis.
